L-methionine biosynthesis via de novo pathway in Candidatus Planktophila limnetica

Class: Amino-acid biosynthesis. Proteins placed by automatic annotation (unreviewed entries).

Sub-pathway: L-homocysteine from O-succinyl-L-homoserine
Step 1 of 1. Genes: metZ (PHILAsVB114_06555, A0A249LGK3)
  O-succinyl-L-homoserine + hydrogen sulfide = L-homocysteine + succinate [RHEA:27826]

Sub-pathway: L-homoserine from L-aspartate
Step 1 of 3: aspartate kinase (EC 2.7.2.4). Genes: PHILAsVB114_00355 (A0A249LHD4)
  L-aspartate + ATP = 4-phospho-L-aspartate + ADP [RHEA:23776]
Step 2 of 3: aspartate-semialdehyde dehydrogenase (EC 1.2.1.11). Genes: asd (PHILAsVB114_00360, A0A249LDY2)
  L-aspartate 4-semialdehyde + phosphate + NADP(+) = 4-phospho-L-aspartate + NADPH + H(+) [RHEA:24284]
Step 3 of 3: homoserine dehydrogenase (EC 1.1.1.3). Genes: PHILAsVB114_05830 (A0A249LGJ8)
  L-homoserine + NAD(+) = L-aspartate 4-semialdehyde + NADH + H(+) [RHEA:15757]
  L-homoserine + NADP(+) = L-aspartate 4-semialdehyde + NADPH + H(+) [RHEA:15761]

Sub-pathway: O-acetyl-L-homoserine from L-homoserine
Step 1 of 1: homoserine O-acetyltransferase (EC 2.3.1.31). Genes: metXA (PHILAsVB114_04390, A0A249LGW9)
  L-homoserine + acetyl-CoA = O-acetyl-L-homoserine + CoA [RHEA:13701]
